Urea degradation in Rhodococcus rhodnii LMG 5362

Class: Nitrogen metabolism. Proteins placed by automatic annotation (unreviewed entries).

Sub-pathway: CO(2) and NH(3) from urea (urease route)
Step 1 of 1: urease (EC 3.5.1.5). Genes: ureC (Rrhod_0275, R7WWC2)
  urea + 2 H2O + H(+) = hydrogencarbonate + 2 NH4(+) [RHEA:20557]
